MPIG6B
Organism: Homo sapiens
Evidence: text mining, prediction, high-throughput screens or automatic expansion of pathway diagrams; not curated as such by hand
Identifier: O95866
Protein name: Megakaryocyte and platelet inhibitory receptor G6b

Text-mined or predicted regulation:
1. Transcription factors without a cited paper, each regulates transcription of MPIG6B: GATA2 [ARACNe-GTEx, PAZAR, DoRothEA confidence D]; SPI1 [ENCODE-proximal]; ZNF263 [PAZAR, DoRothEA confidence D]